LPS lipid A biosynthesis in Streptomyces bingchenggensis BCW-1

Class: Bacterial outer membrane biogenesis. Proteins placed by automatic annotation (unreviewed entries).

Member: UDP-N-acetylglucosamine diphosphorylase (EC 2.7.7.23); glucosamine-1-phosphate N-acetyltransferase (EC 2.3.1.157). Genes: glmU (SBI_04346, D7BTM7)
  N-acetyl-alpha-D-glucosamine 1-phosphate + UTP + H(+) = UDP-N-acetyl-alpha-D-glucosamine + diphosphate [RHEA:13509]
  alpha-D-glucosamine 1-phosphate + acetyl-CoA = N-acetyl-alpha-D-glucosamine 1-phosphate + CoA + H(+) [RHEA:13725]
